One subsystem of EMBL GEMs Pseudoalteromonas prydzensis DSM 14232, a genome-scale metabolic model of Pseudoalteromonas prydzensis DSM 14232: 184 reactions and 20 genes (part 2 of 2).
The model file names no subsystems; reactions are grouped by the subsystem or pathway that their identifiers have in BiGG, VMH, KEGG or MetaCyc, so a group may be only a fragment of its pathway.

reaction | equation | compartment | EC | gene rule | PMID
2-acyl-glycerophospho-ethanolamine acyltransferase (n-C18:1) | 2-Acyl-sn-glycero-3-phosphoethanolamine (n-C18:1) + ATP + Octadecenoate (n-C18:1) → AMP + Phosphatidylethanolamine (dioctadec-11-enoyl, n-C18:1) + Diphosphate | cytosol | - | WP_064668380.1 | -
2-acyl-glycerophospho-glycerol acyltransferase (n-C18:1) | 2-Acyl-sn-glycero-3-phosphoglycerol (n-C18:1) + ATP + Octadecenoate (n-C18:1) → AMP + Phosphatidylglycerol (dioctadec-11-enoyl, n-C18:1) + Diphosphate | cytosol | - | WP_064668380.1 | -
Lysophospholipase L2 (2-acylglycerophosphoethanolamine, n-C12:0) | 2-Acyl-sn-glycero-3-phosphoethanolamine (n-C12:0) + H2O → Dodecanoate (n-C12:0) + Sn-Glycero-3-phosphoethanolamine + H+ | cytosol | - | WP_064665906.1 | -
Glycerophosphodiester phosphodiesterase (Glycerophosphoethanolamine) | Sn-Glycero-3-phosphoethanolamine + H2O → Ethanolamine + Glycerol 3-phosphate + H+ | cytosol | 3.1.4.46 | WP_064665792.1 or WP_064667882.1 | -
Lysophospholipase L2 (2-acylglycerophosphoethanolamine, n-C14:0) | 2-Acyl-sn-glycero-3-phosphoethanolamine (n-C14:0) + H2O → Sn-Glycero-3-phosphoethanolamine + H+ + Tetradecanoate (n-C14:0) | cytosol | - | WP_064665906.1 | -
Lysophospholipase L2 (2-acylglycerophosphoethanolamine, n-C14:1) | 2-Acyl-sn-glycero-3-phosphoethanolamine (n-C14:1) + H2O → Sn-Glycero-3-phosphoethanolamine + H+ + Tetradecenoate (n-C14:1) | cytosol | - | WP_064665906.1 | -
Lysophospholipase L2 (2-acylglycerophosphoethanolamine, n-C16:0) | 2-Acyl-sn-glycero-3-phosphoethanolamine (n-C16:0) + H2O → Sn-Glycero-3-phosphoethanolamine + H+ + Hexadecanoate (n-C16:0) | cytosol | 3.1.1.5 | WP_064665906.1 | -
Lysophospholipase L2 (2-acylglycerophosphoethanolamine, n-C16:1) | 2-Acyl-sn-glycero-3-phosphoethanolamine (n-C16:1) + H2O → Sn-Glycero-3-phosphoethanolamine + H+ + Hexadecenoate (n-C16:1) | cytosol | - | WP_064665906.1 | -
Lysophospholipase L2 (2-acylglycerophosphoethanolamine, n-C18:0) | 2-Acyl-sn-glycero-3-phosphoethanolamine (n-C18:0) + H2O → Sn-Glycero-3-phosphoethanolamine + H+ + Octadecanoate (n-C18:0) | cytosol | 3.1.1.5 | WP_064665906.1 | -
Lysophospholipase L2 (2-acylglycerophosphoethanolamine, n-C18:1) | 2-Acyl-sn-glycero-3-phosphoethanolamine (n-C18:1) + H2O → Sn-Glycero-3-phosphoethanolamine + H+ + Octadecenoate (n-C18:1) | cytosol | - | WP_064665906.1 | -
Lysophospholipase L2 (2-acylglycerophosphoglycerol, n-C12:0) | 2-Acyl-sn-glycero-3-phosphoglycerol (n-C12:0) + H2O → Dodecanoate (n-C12:0) + Glycerophosphoglycerol + H+ | cytosol | - | WP_064665906.1 | -
Glycerophosphodiester phosphodiesterase (Glycerophosphoglycerol) | Glycerophosphoglycerol + H2O → Glycerol + Glycerol 3-phosphate + H+ | cytosol | 3.1.4.46 | WP_064667882.1 | -
Lysophospholipase L2 (2-acylglycerophosphoglycerol, n-C14:0) | 2-Acyl-sn-glycero-3-phosphoglycerol (n-C14:0) + H2O → Glycerophosphoglycerol + H+ + Tetradecanoate (n-C14:0) | cytosol | - | WP_064665906.1 | -
Lysophospholipase L2 (2-acylglycerophosphoglycerol, n-C14:1) | 2-Acyl-sn-glycero-3-phosphoglycerol (n-C14:1) + H2O → Glycerophosphoglycerol + H+ + Tetradecenoate (n-C14:1) | cytosol | - | WP_064665906.1 | -
Lysophospholipase L2 (2-acylglycerophosphoglycerol, n-C16:0) | 2-Acyl-sn-glycero-3-phosphoglycerol (n-C16:0) + H2O → Glycerophosphoglycerol + H+ + Hexadecanoate (n-C16:0) | cytosol | - | WP_064665906.1 | -
Lysophospholipase L2 (2-acylglycerophosphoglycerol, n-C16:1) | 2-Acyl-sn-glycero-3-phosphoglycerol (n-C16:1) + H2O → Glycerophosphoglycerol + H+ + Hexadecenoate (n-C16:1) | cytosol | - | WP_064665906.1 | -
Lysophospholipase L2 (2-acylglycerophosphoglycerol, n-C18:0) | 2-Acyl-sn-glycero-3-phosphoglycerol (n-C18:0) + H2O → Glycerophosphoglycerol + H+ + Octadecanoate (n-C18:0) | cytosol | - | WP_064665906.1 | -
Lysophospholipase L2 (2-acylglycerophosphoglycerol, n-C18:1) | 2-Acyl-sn-glycero-3-phosphoglycerol (n-C18:1) + H2O → Glycerophosphoglycerol + H+ + Octadecenoate (n-C18:1) | cytosol | - | WP_064665906.1 | -
Phosphatidylglycerol phosphate phosphatase (periplasm, n-C14:0) | H2O + Phosphatidylglycerophosphate (didodecanoyl, n-C12:0) → Phosphatidylglycerol (didodecanoyl, n-C12:0) + Phosphate | periplasm | 3.1.3.27 | WP_016708076.1 | -
Phospholipase A1 (phosphatidylglycerol, n-C12:0) (periplasm) | H2O + Phosphatidylglycerol (didodecanoyl, n-C12:0) → 2-Acyl-sn-glycero-3-phosphoglycerol (n-C12:0) + Dodecanoate (n-C12:0) + H+ | periplasm | - | WP_064667787.1 | -
Phospholipase A2 (phosphatidylglycerol, n-C12:0) (periplasm) | H2O + Phosphatidylglycerol (didodecanoyl, n-C12:0) → 1-Acyl-sn-glycero-3-phosphoglycerol (n-C12:0) + Dodecanoate (n-C12:0) + H+ | periplasm | - | WP_064667787.1 | -
Lysophospholipase L1 (2-acylglycerophosphoglycerol, n-C12:0) (periplasm) | 1-Acyl-sn-glycero-3-phosphoglycerol (n-C12:0) + H2O → Dodecanoate (n-C12:0) + Glycerophosphoglycerol + H+ | periplasm | - | WP_064666950.1 | -
Glycerophosphodiester phosphodiesterase (Glycerophosphoglycerol) | Glycerophosphoglycerol + H2O → Glycerol + Glycerol 3-phosphate + H+ | periplasm | 3.1.4.46 | - | -
Phosphatidylglycerol phosphate phosphatase (periplasm, n-C14:0) | H2O + Phosphatidylglycerophosphate (ditetradecanoyl, n-C14:0) → Phosphatidylglycerol (ditetradecanoyl, n-C14:0) + Phosphate | periplasm | - | - | -
Phospholipase A1 (phosphatidylglycerol, n-C14:0) (periplasm) | H2O + Phosphatidylglycerol (ditetradecanoyl, n-C14:0) → 2-Acyl-sn-glycero-3-phosphoglycerol (n-C14:0) + H+ + Tetradecanoate (n-C14:0) | periplasm | - | WP_064667787.1 | -
Phospholipase A2 (phosphatidylglycerol, n-C14:0) (periplasm) | H2O + Phosphatidylglycerol (ditetradecanoyl, n-C14:0) → 1-Acyl-sn-glycero-3-phosphoglycerol (n-C14:0) + H+ + Tetradecanoate (n-C14:0) | periplasm | - | WP_064667787.1 | -
Lysophospholipase L1 (2-acylglycerophosphoglycerol, n-C14:0) (periplasm) | 1-Acyl-sn-glycero-3-phosphoglycerol (n-C14:0) + H2O → Glycerophosphoglycerol + H+ + Tetradecanoate (n-C14:0) | periplasm | - | WP_064666950.1 | -
Phosphatidylglycerol phosphate phosphatase (periplasm, n-C14:1) | H2O + Phosphatidylglycerophosphate (ditetradec-7-enoyl, n-C14:1) → Phosphatidylglycerol (ditetradec-7-enoyl, n-C14:1) + Phosphate | periplasm | - | - | -
Phospholipase A1 (phosphatidylglycerol, n-C14:1) (periplasm) | H2O + Phosphatidylglycerol (ditetradec-7-enoyl, n-C14:1) → 2-Acyl-sn-glycero-3-phosphoglycerol (n-C14:1) + H+ + Tetradecenoate (n-C14:1) | periplasm | - | WP_064667787.1 | -
Phospholipase A2 (phosphatidylglycerol, n-C14:1) (periplasm) | H2O + Phosphatidylglycerol (ditetradec-7-enoyl, n-C14:1) → 1-Acyl-sn-glycero-3-phosphoglycerol (n-C14:1) + H+ + Tetradecenoate (n-C14:1) | periplasm | - | WP_064667787.1 | -
Lysophospholipase L1 (2-acylglycerophosphoglycerol, n-C14:1) (periplasm) | 1-Acyl-sn-glycero-3-phosphoglycerol (n-C14:1) + H2O → Glycerophosphoglycerol + H+ + Tetradecenoate (n-C14:1) | periplasm | - | WP_064666950.1 | -
Phosphatidylglycerol phosphate phosphatase (periplasm, n-C16:0) | H2O + Phosphatidylglycerophosphate (dihexadecanoyl, n-C16:0) → Phosphatidylglycerol (dihexadecanoyl, n-C16:0) + Phosphate | periplasm | 3.1.3.27 | WP_016708076.1 | -
Phospholipase A1 (phosphatidylglycerol, n-C16:0) (periplasm) | H2O + Phosphatidylglycerol (dihexadecanoyl, n-C16:0) → 2-Acyl-sn-glycero-3-phosphoglycerol (n-C16:0) + H+ + Hexadecanoate (n-C16:0) | periplasm | - | WP_064667787.1 | -
Phospholipase A2 (phosphatidylglycerol, n-C16:0) (periplasm) | H2O + Phosphatidylglycerol (dihexadecanoyl, n-C16:0) → 1-Acyl-sn-glycero-3-phosphoglycerol (n-C16:0) + H+ + Hexadecanoate (n-C16:0) | periplasm | - | WP_064667787.1 | -
Lysophospholipase L1 (2-acylglycerophosphoglycerol, n-C16:0) (periplasm) | 1-Acyl-sn-glycero-3-phosphoglycerol (n-C16:0) + H2O → Glycerophosphoglycerol + H+ + Hexadecanoate (n-C16:0) | periplasm | - | WP_064666950.1 | -
Phosphatidylglycerol phosphate phosphatase (periplasm, n-C16:1) | H2O + Phosphatidylglycerophosphate (dihexadec-9-enoyl, n-C16:1) → Phosphatidylglycerol (dihexadec-9-enoyl, n-C16:1) + Phosphate | periplasm | 3.1.3.27 | WP_016708076.1 | -
Phospholipase A1 (phosphatidylglycerol, n-C16:1) (periplasm) | H2O + Phosphatidylglycerol (dihexadec-9-enoyl, n-C16:1) → 2-Acyl-sn-glycero-3-phosphoglycerol (n-C16:1) + H+ + Hexadecenoate (n-C16:1) | periplasm | - | WP_064667787.1 | -
Phospholipase A2 (phosphatidylglycerol, n-C16:1) (periplasm) | H2O + Phosphatidylglycerol (dihexadec-9-enoyl, n-C16:1) → 1-Acyl-sn-glycero-3-phosphoglycerol (n-C16:1) + H+ + Hexadecenoate (n-C16:1) | periplasm | - | WP_064667787.1 | -
Lysophospholipase L1 (2-acylglycerophosphoglycerol, n-C16:1) (periplasm) | 1-Acyl-sn-glycero-3-phosphoglycerol (n-C16:1) + H2O → Glycerophosphoglycerol + H+ + Hexadecenoate (n-C16:1) | periplasm | - | WP_064666950.1 | -
Phosphatidylglycerol phosphate phosphatase (periplasm, n-C18:0) | H2O + Phosphatidylglycerophosphate (dioctadecanoyl, n-C18:0) → Phosphatidylglycerol (dioctadecanoyl, n-C18:0) + Phosphate | periplasm | 3.1.3.27 | WP_016708076.1 | -
Phospholipase A1 (phosphatidylglycerol, n-C18:0) (periplasm) | H2O + Phosphatidylglycerol (dioctadecanoyl, n-C18:0) → 2-Acyl-sn-glycero-3-phosphoglycerol (n-C18:0) + H+ + Octadecanoate (n-C18:0) | periplasm | - | WP_064667787.1 | -
Phospholipase A2 (phosphatidylglycerol, n-C18:0) (periplasm) | H2O + Phosphatidylglycerol (dioctadecanoyl, n-C18:0) → 1-Acyl-sn-glycero-3-phosphoglycerol (n-C18:0) + H+ + Octadecanoate (n-C18:0) | periplasm | - | WP_064667787.1 | -
Lysophospholipase L1 (2-acylglycerophosphoglycerol, n-C18:0) (periplasm) | 1-Acyl-sn-glycero-3-phosphoglycerol (n-C18:0) + H2O → Glycerophosphoglycerol + H+ + Octadecanoate (n-C18:0) | periplasm | - | WP_064666950.1 | -
Phosphatidylglycerol phosphate phosphatase (periplasm, n-C18:1) | H2O + Phosphatidylglycerophosphate (dioctadec-11-enoyl, n-C18:1) → Phosphatidylglycerol (dioctadec-11-enoyl, n-C18:1) + Phosphate | periplasm | 3.1.3.27 | WP_016708076.1 | -
Phospholipase A1 (phosphatidylglycerol, n-C18:1) (periplasm) | H2O + Phosphatidylglycerol (dioctadec-11-enoyl, n-C18:1) → 2-Acyl-sn-glycero-3-phosphoglycerol (n-C18:1) + H+ + Octadecenoate (n-C18:1) | periplasm | - | WP_064667787.1 | -
Phospholipase A2 (phosphatidylglycerol, n-C18:1) (periplasm) | H2O + Phosphatidylglycerol (dioctadec-11-enoyl, n-C18:1) → 1-Acyl-sn-glycero-3-phosphoglycerol (n-C18:1) + H+ + Octadecenoate (n-C18:1) | periplasm | - | WP_064667787.1 | -
Lysophospholipase L1 (2-acylglycerophosphoglycerol, n-C18:1) (periplasm) | 1-Acyl-sn-glycero-3-phosphoglycerol (n-C18:1) + H2O → Glycerophosphoglycerol + H+ + Octadecenoate (n-C18:1) | periplasm | - | WP_064666950.1 | -
Phospholipase A1 (phosphatidate, n-C12:0) (periplasm) | H2O + 1,2-didodecanoyl-sn-glycerol 3-phosphate → 2-dodecanoyl-sn-glycerol 3-phosphate + Dodecanoate (n-C12:0) | periplasm | 3.1.1.32 | WP_064667787.1 | -
Phospholipase A1 (phosphatidate, n-C14:0) (periplasm) | H2O + 1,2-ditetradecanoyl-sn-glycerol 3-phosphate → 2-tetradecanoyl-sn-glycerol 3-phosphate + Tetradecanoate (n-C14:0) | periplasm | 3.1.1.32 | WP_064667787.1 | -
Phospholipase A1 (phosphatidate, n-C14:1) (periplasm) | H2O + 1,2-ditetradec-7-enoyl-sn-glycerol 3-phosphate → 2-tetradec-7-enoyl-sn-glycerol 3-phosphate + Tetradecenoate (n-C14:1) | periplasm | 3.1.1.32 | WP_064667787.1 | -
Phospholipase A1 (phosphatidate, n-C16:0) (periplasm) | H2O + 1,2-dihexadecanoyl-sn-glycerol 3-phosphate → 2-hexadecanoyl-sn-glycerol 3-phosphate + Hexadecanoate (n-C16:0) | periplasm | 3.1.1.32 | WP_064667787.1 | -
Phospholipase A1 (phosphatidate, n-C16:1) (periplasm) | H2O + 1,2-dihexadec-9-enoyl-sn-glycerol 3-phosphate → 2-hexadec-9-enoyl-sn-glycerol 3-phosphate + Hexadecenoate (n-C16:1) | periplasm | - | WP_064667787.1 | -
Phospholipase A1 (phosphatidate, n-C18:0) (periplasm) | H2O + 1,2-dioctadecanoyl-sn-glycerol 3-phosphate → 2-octadecanoyl-sn-glycerol 3-phosphate + Octadecanoate (n-C18:0) | periplasm | 3.1.1.32 | WP_064667787.1 | -
Phospholipase A1 (phosphatidate, n-C18:1) (periplasm) | H2O + 1,2-dioctadec-11-enoyl-sn-glycerol 3-phosphate → 2-octadec-11-enoyl-sn-glycerol 3-phosphate + Octadecenoate (n-C18:1) | periplasm | - | WP_064667787.1 | -
Phospholipase A1 (phosphatidylethanolamine, n-C12:0) (periplasm) | H2O + Phosphatidylethanolamine (didodecanoyl, n-C12:0) → 2-Acyl-sn-glycero-3-phosphoethanolamine (n-C12:0) + Dodecanoate (n-C12:0) + H+ | periplasm | - | WP_064667787.1 | -
Phospholipase A1 (phosphatidylethanolamine, n-C14:0) (periplasm) | H2O + Phosphatidylethanolamine (ditetradecanoyl, n-C14:0) → 2-Acyl-sn-glycero-3-phosphoethanolamine (n-C14:0) + H+ + Tetradecanoate (n-C14:0) | periplasm | - | WP_064667787.1 | -
Phospholipase A1 (phosphatidylethanolamine, n-C14:1) (periplasm) | H2O + Phosphatidylethanolamine (ditetradec-7-enoyl, n-C14:1) → 2-Acyl-sn-glycero-3-phosphoethanolamine (n-C14:1) + H+ + Tetradecenoate (n-C14:1) | periplasm | - | WP_064667787.1 | -
Phospholipase A1 (phosphatidylethanolamine, n-C16:0) (periplasm) | H2O + Phosphatidylethanolamine (dihexadecanoyl, n-C16:0) → 2-Acyl-sn-glycero-3-phosphoethanolamine (n-C16:0) + H+ + Hexadecanoate (n-C16:0) | periplasm | 3.1.1.32 | WP_064667787.1 | -
Phospholipase A1 (phosphatidylethanolamine, n-C16:1) (periplasm) | H2O + Phosphatidylethanolamine (dihexadec-9enoyl, n-C16:1) → 2-Acyl-sn-glycero-3-phosphoethanolamine (n-C16:1) + H+ + Hexadecenoate (n-C16:1) | periplasm | - | WP_064667787.1 | -
Phospholipase A1 (phosphatidylethanolamine, n-C18:0) (periplasm) | H2O + Phosphatidylethanolamine (dioctadecanoyl, n-C18:0) → 2-Acyl-sn-glycero-3-phosphoethanolamine (n-C18:0) + H+ + Octadecanoate (n-C18:0) | periplasm | 3.1.1.32 | WP_064667787.1 | -
Phospholipase A1 (phosphatidylethanolamine, n-C18:1) (periplasm) | H2O + Phosphatidylethanolamine (dioctadec-11-enoyl, n-C18:1) → 2-Acyl-sn-glycero-3-phosphoethanolamine (n-C18:1) + H+ + Octadecenoate (n-C18:1) | periplasm | - | WP_064667787.1 | -
Phospholipase A2 (phosphatidate, n-C12:0) (periplasm) | H2O + 1,2-didodecanoyl-sn-glycerol 3-phosphate → 1-dodecanoyl-sn-glycerol 3-phosphate + Dodecanoate (n-C12:0) + H+ | periplasm | 3.1.1.4 | WP_064667787.1 | -
Lysophospholipase L1 (2-acylglycerophosphotidate, n-C12:0) (periplasm) | 1-dodecanoyl-sn-glycerol 3-phosphate + H2O → Dodecanoate (n-C12:0) + Glycerol 3-phosphate + H+ | periplasm | 3.1.1.5 | WP_064666950.1 | -
Phospholipase A2 (phosphatidate, n-C14:0) (periplasm) | H2O + 1,2-ditetradecanoyl-sn-glycerol 3-phosphate → 1-tetradecanoyl-sn-glycerol 3-phosphate + H+ + Tetradecanoate (n-C14:0) | periplasm | 3.1.1.4 | WP_064667787.1 | -
Lysophospholipase L1 (2-acylglycerophosphotidate, n-C14:0) (periplasm) | 1-tetradecanoyl-sn-glycerol 3-phosphate + H2O → Glycerol 3-phosphate + H+ + Tetradecanoate (n-C14:0) | periplasm | 3.1.1.5 | WP_064666950.1 | -
Phospholipase A2 (phosphatidate, n-C14:1) (periplasm) | H2O + 1,2-ditetradec-7-enoyl-sn-glycerol 3-phosphate → 1-tetradec-7-enoyl-sn-glycerol 3-phosphate + H+ + Tetradecenoate (n-C14:1) | periplasm | 3.1.1.4 | WP_064667787.1 | -
Lysophospholipase L1 (2-acylglycerophosphotidate, n-C14:1) (periplasm) | 1-tetradec-7-enoyl-sn-glycerol 3-phosphate + H2O → Glycerol 3-phosphate + H+ + Tetradecenoate (n-C14:1) | periplasm | 3.1.1.5 | WP_064666950.1 | -
Phospholipase A2 (phosphatidate, n-C16:0) (periplasm) | H2O + 1,2-dihexadecanoyl-sn-glycerol 3-phosphate → 1-hexadecanoyl-sn-glycerol 3-phosphate + H+ + Hexadecanoate (n-C16:0) | periplasm | 3.1.1.4 | WP_064667787.1 | -
Lysophospholipase L1 (2-acylglycerophosphotidate, n-C16:0) (periplasm) | 1-hexadecanoyl-sn-glycerol 3-phosphate + H2O → Glycerol 3-phosphate + H+ + Hexadecanoate (n-C16:0) | periplasm | 3.1.1.5 | WP_064666950.1 | -
Phospholipase A2 (phosphatidate, n-C16:1) (periplasm) | H2O + 1,2-dihexadec-9-enoyl-sn-glycerol 3-phosphate → 1-hexadec-9-enoyl-sn-glycerol 3-phosphate + H+ + Hexadecenoate (n-C16:1) | periplasm | - | WP_064667787.1 | -
Lysophospholipase L1 (2-acylglycerophosphotidate, n-C16:1) (periplasm) | 1-hexadec-9-enoyl-sn-glycerol 3-phosphate + H2O → Glycerol 3-phosphate + H+ + Hexadecenoate (n-C16:1) | periplasm | - | WP_064666950.1 | -
Phospholipase A2 (phosphatidate, n-C18:0) (periplasm) | H2O + 1,2-dioctadecanoyl-sn-glycerol 3-phosphate → 1-octadecanoyl-sn-glycerol 3-phosphate + H+ + Octadecanoate (n-C18:0) | periplasm | 3.1.1.4 | WP_064667787.1 | -
Lysophospholipase L1 (2-acylglycerophosphotidate, n-C18:0) (periplasm) | 1-octadecanoyl-sn-glycerol 3-phosphate + H2O → Glycerol 3-phosphate + H+ + Octadecanoate (n-C18:0) | periplasm | 3.1.1.5 | WP_064666950.1 | -
Phospholipase A2 (phosphatidate, n-C18:1) (periplasm) | H2O + 1,2-dioctadec-11-enoyl-sn-glycerol 3-phosphate → 1-octadec-11-enoyl-sn-glycerol 3-phosphate + H+ + Octadecenoate (n-C18:1) | periplasm | - | WP_064667787.1 | -
Lysophospholipase L1 (2-acylglycerophosphotidate, n-C18:1) (periplasm) | 1-octadec-11-enoyl-sn-glycerol 3-phosphate + H2O → Glycerol 3-phosphate + H+ + Octadecenoate (n-C18:1) | periplasm | - | WP_064666950.1 | -
Phospholipase A2 (phosphatidylethanolamine, n-C12:0) (periplasm) | H2O + Phosphatidylethanolamine (didodecanoyl, n-C12:0) → 1-Acyl-sn-glycero-3-phosphoethanolamine (n-C12:0) + Dodecanoate (n-C12:0) + H+ | periplasm | - | WP_064667787.1 | -
Lysophospholipase L1 (2-acylglycerophosphoethanolamine, n-C12:0) (periplasm) | 1-Acyl-sn-glycero-3-phosphoethanolamine (n-C12:0) + H2O → Dodecanoate (n-C12:0) + Sn-Glycero-3-phosphoethanolamine + H+ | periplasm | - | WP_064666950.1 | -
Phospholipase A2 (phosphatidylethanolamine, n-C14:0) (periplasm) | H2O + Phosphatidylethanolamine (ditetradecanoyl, n-C14:0) → 1-Acyl-sn-glycero-3-phosphoethanolamine (n-C14:0) + H+ + Tetradecanoate (n-C14:0) | periplasm | - | WP_064667787.1 | -
Lysophospholipase L1 (2-acylglycerophosphoethanolamine, n-C14:0) (periplasm) | 1-Acyl-sn-glycero-3-phosphoethanolamine (n-C14:0) + H2O → Sn-Glycero-3-phosphoethanolamine + H+ + Tetradecanoate (n-C14:0) | periplasm | - | WP_064666950.1 | -
Phospholipase A2 (phosphatidylethanolamine, n-C14:1) (periplasm) | H2O + Phosphatidylethanolamine (ditetradec-7-enoyl, n-C14:1) → 1-Acyl-sn-glycero-3-phosphoethanolamine (n-C14:1) + H+ + Tetradecenoate (n-C14:1) | periplasm | - | WP_064667787.1 | -
Lysophospholipase L1 (2-acylglycerophosphoethanolamine, n-C14:1) (periplasm) | 1-Acyl-sn-glycero-3-phosphoethanolamine (n-C14:1) + H2O → Sn-Glycero-3-phosphoethanolamine + H+ + Tetradecenoate (n-C14:1) | periplasm | - | WP_064666950.1 | -
Phospholipase A2 (phosphatidylethanolamine, n-C16:0) (periplasm) | H2O + Phosphatidylethanolamine (dihexadecanoyl, n-C16:0) → 1-Acyl-sn-glycero-3-phosphoethanolamine (n-C16:0) + H+ + Hexadecanoate (n-C16:0) | periplasm | - | WP_064667787.1 | -
Lysophospholipase L1 (2-acylglycerophosphoethanolamine, n-C16:0) (periplasm) | 1-Acyl-sn-glycero-3-phosphoethanolamine (n-C16:0) + H2O → Sn-Glycero-3-phosphoethanolamine + H+ + Hexadecanoate (n-C16:0) | periplasm | - | WP_064666950.1 | -
Phospholipase A2 (phosphatidylethanolamine, n-C16:1) (periplasm) | H2O + Phosphatidylethanolamine (dihexadec-9enoyl, n-C16:1) → 1-Acyl-sn-glycero-3-phosphoethanolamine (n-C16:1) + H+ + Hexadecenoate (n-C16:1) | periplasm | - | WP_064667787.1 | -
Lysophospholipase L1 (2-acylglycerophosphoethanolamine, n-C16:1) (periplasm) | 1-Acyl-sn-glycero-3-phosphoethanolamine (n-C16:1) + H2O → Sn-Glycero-3-phosphoethanolamine + H+ + Hexadecenoate (n-C16:1) | periplasm | - | WP_064666950.1 | -
Phospholipase A2 (phosphatidylethanolamine, n-C18:0) (periplasm) | H2O + Phosphatidylethanolamine (dioctadecanoyl, n-C18:0) → 1-Acyl-sn-glycero-3-phosphoethanolamine (n-C18:0) + H+ + Octadecanoate (n-C18:0) | periplasm | - | WP_064667787.1 | -
Lysophospholipase L1 (2-acylglycerophosphoethanolamine, n-C18:0) (periplasm) | 1-Acyl-sn-glycero-3-phosphoethanolamine (n-C18:0) + H2O → Sn-Glycero-3-phosphoethanolamine + H+ + Octadecanoate (n-C18:0) | periplasm | - | WP_064666950.1 | -
Phospholipase A2 (phosphatidylethanolamine, n-C18:1) (periplasm) | H2O + Phosphatidylethanolamine (dioctadec-11-enoyl, n-C18:1) → 1-Acyl-sn-glycero-3-phosphoethanolamine (n-C18:1) + H+ + Octadecenoate (n-C18:1) | periplasm | - | WP_064667787.1 | -
Lysophospholipase L1 (2-acylglycerophosphoethanolamine, n-C18:1) (periplasm) | 1-Acyl-sn-glycero-3-phosphoethanolamine (n-C18:1) + H2O → Sn-Glycero-3-phosphoethanolamine + H+ + Octadecenoate (n-C18:1) | periplasm | - | WP_064666950.1 | -

Subsystem: Glycerophospholipid metabolism